Organism: Clostridium cadaveris. Proteins placed by automatic annotation (unreviewed entries).

Sub-pathway: 5-phospho-alpha-D-ribose 1-diphosphate from D-ribose 5-phosphate (route I)
Step 1 of 1: ribose-phosphate diphosphokinase (EC 2.7.6.1). Genes: prs (SAMN04487885_12111, A0A1I2NLY7)
  D-ribose 5-phosphate + ATP = 5-phospho-alpha-D-ribose 1-diphosphate + AMP + H(+) [RHEA:15609]

Not placed at a step:
Member: phosphopentomutase (EC 5.4.2.7). Genes: deoB (SAMN04487885_13018, A0A1I2PJV6)
  alpha-D-ribose 1-phosphate = D-ribose 5-phosphate [RHEA:18793]
  2-deoxy-alpha-D-ribose 1-phosphate = 2-deoxy-D-ribose 5-phosphate [RHEA:27658]

Pathway: 5-phospho-alpha-D-ribose 1-diphosphate biosynthesis (metabolic intermediate biosynthesis) in Clostridium cadaveris.
